RNA polymerase in Pyrofollis japonicus YC29

Genome GCF_033097485.1 (Crenarchaeota); 10 of 16 orthologous groups present.

- RpoA, DNA-directed RNA polymerase, alpha subunit/40 kD subunit (COG0202): SBG41_RS09480 (WP_317895303.1, 286 aa)
- RpoB, DNA-directed RNA polymerase, beta subunit/140 kD subunit (COG0085): SBG41_RS07060 (WP_317894853.1, 1138 aa)
- RpoC, DNA-directed RNA polymerase, beta' subunit/160 kD subunit (COG0086): SBG41_RS07050 (WP_317894851.1, 418 aa), SBG41_RS07055 (WP_317894852.1, 880 aa)
- RpoF, DNA-directed RNA polymerase, subunit F (COG1460): SBG41_RS07485 (WP_317894931.1, 112 aa)
- RpoZ, DNA-directed RNA polymerase, subunit K/omega (COG1758): SBG41_RS01830 (WP_317895843.1, 102 aa)
- RPB5, DNA-directed RNA polymerase, subunit H, RpoH/RPB5 (COG2012): SBG41_RS07065 (WP_317894854.1, 82 aa)
- RPB7, DNA-directed RNA polymerase, subunit E'/Rpb7 (COG1095): SBG41_RS10040 (WP_317895399.1, 187 aa)
- RPB9, DNA-directed RNA polymerase, subunit M/Transcription elongation factor TFIIS (COG1594): SBG41_RS07425 (WP_317894919.1, 114 aa), SBG41_RS09525 (WP_317895308.1, 98 aa)
- RPB11, DNA-directed RNA polymerase, subunit L/RPAC2 (COG1761): SBG41_RS07430 (WP_317894920.1, 111 aa)
- RPC10, DNA-directed RNA polymerase, subunit RPC12/RpoP, contains C4-type Zn-finger (COG1996): SBG41_RS07855 (WP_317894996.1, 66 aa)
Not found in this genome: RpoD (COG0568), RpoE (COG1595), RpoE (COG3343), RpoEps (COG5503), RpoN (COG1508), FliA (COG1191)
